Organism: Sphingobium chlorophenolicum L-1. Proteins placed by automatic annotation (unreviewed entries).

Sub-pathway: phenylpyruvate from prephenate
Step 1 of 1: prephenate dehydratase (EC 4.2.1.51). Genes: Sphch_2836 (F6ET96)
  prephenate + H(+) = 3-phenylpyruvate + CO2 + H2O [RHEA:21648]

Pathway: L-phenylalanine biosynthesis (amino-acid biosynthesis) in Sphingobium chlorophenolicum L-1.
